EMBL GEMs Actinotignum schaalii CCUG 27420: Transport, Outer Membrane Porin
Organism: Actinotignum schaalii CCUG 27420
35 reactions.
The model file names no subsystems; reactions are grouped by the subsystem or pathway that their identifiers have in BiGG, VMH, KEGG or MetaCyc, so a group may be only a fragment of its pathway.

1. LalaDgluMdap (tripeptide) transport via diffusion (extracellular to periplasm) (3PEPTtex)
   L-alanine-D-glutamate-meso-2,6-diaminoheptanedioate [extracellular space] ⇌ L-alanine-D-glutamate-meso-2,6-diaminoheptanedioate [periplasm]

2. 5-Dehydro-D-gluconate transport via diffusion (extracellular to periplasm) (5DGLCNtex)
   5-Dehydro-D-gluconate [extracellular space] ⇌ 5-Dehydro-D-gluconate [periplasm]

3. Aminoimidazole riboside transport via diffusion extracellular to periplasm (AIRStex)
   Aminoimidazole-riboside [extracellular space] ⇌ Aminoimidazole-riboside [periplasm]

4. L-alanine transport via diffusion (extracellular to periplasm) (ALAtex)
   L-Alanine [extracellular space] ⇌ L-Alanine [periplasm]

5. GlcNAc-anhMurNAc transport via diffusion (extracellular to periplasm) (ANHGMtex)
   N-Acetyl-D-glucosamine(anhydrous)N-Acetylmuramic acid [extracellular space] ⇌ N-Acetyl-D-glucosamine(anhydrous)N-Acetylmuramic acid [periplasm]

6. L-arginine transport via diffusion (extracellular to periplasm) (ARGtex)
   L-Arginine [extracellular space] ⇌ L-Arginine [periplasm]

7. L-ascorbate transport via diffusion (extracellular to periplasm) (ASCBtex)
   L-Ascorbate [extracellular space] ⇌ L-Ascorbate [periplasm]

8. Beta-alanine transport via diffusion (extracellular to periplasm) (BALAtex)
   Beta-Alanine [extracellular space] ⇌ Beta-Alanine [periplasm]

9. Cytosine transport via diffusion (extracellular to periplasm) (CSNtex)
   Cytosine [extracellular space] ⇌ Cytosine [periplasm]

10. D-lactate transport via diffusion (extracellular to periplasm) (D_LACtex)
   D-Lactate [extracellular space] ⇌ D-Lactate [periplasm]

11. Deoxyribose transport via diffusion extracellular to periplasm (DRIBtex)
   Deoxyribose [extracellular space] ⇌ Deoxyribose [periplasm]

12. D-serine transport via diffusion (extracellular to periplasm) (DSERtex)
   D-Serine [extracellular space] ⇌ D-Serine [periplasm]

13. Formaldehyde transport via diffusion (extracellular to periplasm) (FALDtex)
   Formaldehyde [extracellular space] ⇌ Formaldehyde [periplasm]

14. D-fructuronate transport via diffusion (extracellular) (FRUURtex)
   D-Fructuronate [extracellular space] ⇌ D-Fructuronate [periplasm]

15. Glucose transport via diffusion (extracellular to periplasm) (GLCtex)
   D-Glucose [extracellular space] ⇌ D-Glucose [periplasm]

16. Glycine transport via diffusion (extracellular to periplasm) (GLYtex)
   Glycine [extracellular space] ⇌ Glycine [periplasm]

17. Glutathione transport via diffusion (extracellular to periplasm) (GTHRDtex)
   Reduced glutathione [extracellular space] ⇌ Reduced glutathione [periplasm]

18. H2O transport via diffusion (extracellular to periplasm) (H2Otex)
   H2O [extracellular space] ⇌ H2O [periplasm]
   Genes: none (spontaneous)

19. L-idonate transport via diffusion (extracellular to periplasm) (IDONtex)
   L-Idonate [extracellular space] ⇌ L-Idonate [periplasm]

20. Inositol transport via diffusion (extracellular to periplasm) (INSTtex)
   Myo-Inositol [extracellular space] ⇌ Myo-Inositol [periplasm]

21. Potassium transport via diffusion (extracellular to periplasm) (Ktex)
   Potassium [extracellular space] ⇌ Potassium [periplasm]

22. L-lactate transport via diffusion (extracellular to periplasm) (L_LACtex)
   L-Lactate [extracellular space] ⇌ L-Lactate [periplasm]

23. L-lysine transport via diffusion (extracellular to periplasm) (LYStex)
   L-Lysine [extracellular space] ⇌ L-Lysine [periplasm]

24. Melibiose transport via diffusion (extracellular to periplasm) (MELIBtex)
   Melibiose [extracellular space] ⇌ Melibiose [periplasm]

25. Magnesium (Mg+2) transport via diffusion (extracellular to periplasm) (MG2tex)
   Magnesium [extracellular space] ⇌ Magnesium [periplasm]

26. Ammonia transport via diffusion (extracellular to periplasm) (NH4tex)
   Ammonium [extracellular space] ⇌ Ammonium [periplasm]
   Genes: none (spontaneous)

27. L-phenylalanine transport via diffusion (extracellular to periplasm) (PHEtex)
   L-Phenylalanine [extracellular space] ⇌ L-Phenylalanine [periplasm]

28. Phosphonate transport via diffusion (extracellular to periplasm) (PPTtex)
   Phosphonate [extracellular space] ⇌ Phosphonate [periplasm]

29. Raffinose transport transport via diffusion extracellular to periplasm (RAFFtex)
   Raffinose [extracellular space] ⇌ Raffinose [periplasm]

30. Ribose transport via diffusion (extracellular to periplasm) (RIBtex)
   D-Ribose [extracellular space] ⇌ D-Ribose [periplasm]

31. Shikimate transport via diffusion (extracellular to periplasm) (SKMtex)
   Shikimate [extracellular space] ⇌ Shikimate [periplasm]

32. L-tryptophan transport via diffusion (extracellular to periplasm) (TRPtex)
   L-Tryptophan [extracellular space] ⇌ L-Tryptophan [periplasm]

33. UMP transport via diffusion (extracellular to periplasm) (UMPtex)
   UMP [extracellular space] ⇌ UMP [periplasm]

34. Uracil transport via diffusion (extracellular to periplasm) (URAtex)
   Uracil [extracellular space] ⇌ Uracil [periplasm]

35. D-xylose transport via diffusion (extracellular to periplasm) (XYLtex)
   D-Xylose [extracellular space] ⇌ D-Xylose [periplasm]